stearate biosynthesis IV in Dictyota dichotoma
Subsystem of 16bestgem Dictyota dichotoma MALE, a genome-scale metabolic model of Dictyota dichotoma. It holds 5 reactions and 20 genes.

1. fatty-acyl-ACP hydrolase (RXN-9548)
   a stearoyl-[acp] + H2O => stearate + a soluble [acyl-carrier protein] + H+  (cytosol)
   Genes: (D_dichotoma_M_contig451_14316_1) or (D_dichotoma_M_contig353_11959_1)

2. fatty-acid--CoA ligase (octadecanoate) (RXN-16380)
   stearate + CoA + ATP => stearoyl-CoA + AMP + diphosphate  (cytosol)
   Genes: (D_dichotoma_M_contig657_17501_1) or (D_dichotoma_M_contig2055_6580_1) or (D_dichotoma_M_contig119_1519_1) or (D_dichotoma_M_contig574_16537_1) or (D_dichotoma_M_contig1344_2602_1) or (D_dichotoma_M_contig116_1304_1) or (D_dichotoma_M_contig2050_6569_1) or (D_dichotoma_M_contig2055_6580_1 and D_dichotoma_M_contig1910_5834_1 and D_dichotoma_M_contig1042_445_1) or (D_dichotoma_M_contig1910_5834_1 and D_dichotoma_M_contig1042_445_1) or (D_dichotoma_M_contig278_9576_1) or (D_dichotoma_M_contig5224_15715_1)

3. 3-oxo-stearoyl-[acyl-carrier protein] synthase (RXN-9632)
   a palmitoyl-[acp] + a malonyl-[acp] + H+ => a 3-oxooctadecanoyl-[acp] + CO2 + a soluble [acyl-carrier protein]  (cytosol)
   Genes: D_dichotoma_M_contig197_6107_1

4. 3-oxo-stearoyl-[acyl-carrier protein] reductase (RXN-9633)
   H+ + a 3-oxooctadecanoyl-[acp] + NADPH => a (3R)-3-hydroxyoctadecanoyl-[acp] + NADP+  (cytosol)
   Genes: (D_dichotoma_M_contig64_17343_1) or (D_dichotoma_M_contig13_2320_1) or (D_dichotoma_M_contig1657_4542_1) or (D_dichotoma_M_contig3204_11076_1) or (D_dichotoma_M_contig1432_3159_1)

5. 3-hydroxystearoyl-[acyl-carrier protein] dehydratase (RXN-9634)
   a (3R)-3-hydroxyoctadecanoyl-[acp] => a (2E)-octadec-2-enoyl-[acp] + H2O  (cytosol)
   Genes: D_dichotoma_M_contig1250_1968_1